# alpha-Linolenic acid metabolism - Sulfolobus acidocaldarius SUSAZ
KEGG pathway sacs00592
Organism: Sulfolobus acidocaldarius SUSAZ (Prokaryotes > Archaea > Thermoproteota > Sulfolobus)
Derived from the reference map by orthology, which does not show that the pathway is active here.
Class: Metabolism > Lipid metabolism

[Reactions]
3-Oxo-OPC8-CoA => OPC6-CoA. OPC6-CoA + Acetyl-CoA <=> CoA + 3-Oxo-OPC8-CoA (R07891, EC 2.3.1.16). Catalysed by acetyl-CoA acyltransferase: SUSAZ_05200.
3-Oxo-OPC6-CoA => OPC4-CoA. OPC4-CoA + Acetyl-CoA <=> CoA + 3-Oxo-OPC6-CoA (R07895, EC 2.3.1.16). Catalysed by acetyl-CoA acyltransferase: SUSAZ_05200.
3-Oxo-OPC4-CoA => (+)-7-Isojasmonic acid CoA. (+)-7-Isojasmonic acid CoA + Acetyl-CoA <=> CoA + 3-Oxo-OPC4-CoA (R07899, EC 2.3.1.16). Catalysed by acetyl-CoA acyltransferase: SUSAZ_05200.

[Other genes on the map]
SUSAZ_08215: acetyl-CoA acetyltransferase [K00626; EC 2.3.1.9]
